One subsystem of AGORA2 Bacillus testis DSM 101190, a genome-scale metabolic model of Bacillus testis DSM 101190, version 2.01: 25 reactions and 27 genes.

1. O-acetylhomoserine (thiol)-lyase, EC 2.5.1.49
   O-Acetyl-L-homoserine + Hydrogen sulfide -> Acetate + H+ + L-homocysteine  (cytosol)
   Genes: BN1765_RS17345

2. O-Acetyl-L-homoserine acetate-lyase, EC 2.5.1.49
   O-Acetyl-L-homoserine + Reduced thioredoxin + thiosulfate(2-) <-> Acetate + H+ + L-homocysteine + Sulfite + Oxidized thioredoxin  (cytosol)
   Genes: BN1765_RS17345

3. cysteine synthase (Thiosulfate), EC 2.5.1.47
   O-Acetyl-L-serine + Reduced thioredoxin + thiosulfate(2-) <-> Acetate + L-cysteine + H+ + Sulfite + Oxidized thioredoxin  (cytosol)
   Genes: BN1765_RS06635 or BN1765_RS01770

4. Cysteine Transaminase, EC 2.6.1.1, 2.6.1.3
   2-Oxoglutarate + L-cysteine <-> L-glutamate + 3-mercaptopyruvate  (cytosol)
   Genes: BN1765_RS16900 or BN1765_RS12195

5. 2-keto-4-methylthiobutyrate transamination, EC 2.6.1.5, 2.6.1.57
   2-keto-4-methylthiobutyrate + L-glutamate -> 2-Oxoglutarate + L-methionine  (cytosol)
   Genes: BN1765_RS09910

6. Methionine Adenosyltransferase, EC 2.5.1.6
   ATP + H2O + L-methionine -> S-Adenosyl-L-methionine + phosphate + Diphosphate  (cytosol)
   Genes: BN1765_RS16300

7. Methyltransferase, EC 2.1.1.-
   5 Methyltetrahydropteroyltri L glutamate + S-Adenosyl-L-homocysteine + H+ <-> S-Adenosyl-L-methionine + Tetrahydropteroyltri L glutamate  (cytosol)
   Genes: BN1765_RS16345

8. S-Adenosyl-L-methionine DNA cytosine-5--methyltransferase
   S-Adenosyl-L-methionine + DNA cytosine -> S-Adenosyl-L-homocysteine + DNA 5-methylcytosine + H+  (cytosol)
   Genes: BN1765_RS11480

9. S-adenosylhomocysteine nucleosidase reversible, EC 3.2.2.9
   S-Adenosyl-L-homocysteine + H2O <-> Adenine + S-Ribosyl-L-homocysteine  (cytosol)
   Genes: BN1765_RS14770

10. S-ribosylhomocysteine cleavage enzyme, EC 4.4.1.21
   S-Ribosyl-L-homocysteine -> 4,5-dihydroxy-2,3-pentanedione + L-homocysteine  (cytosol)
   Genes: BN1765_RS16435

11. 5-MethyltetrahydrofolateL-homocysteine S-methyltransferase, EC 2.1.1.13
   5-Methyltetrahydrofolate + L-homocysteine <-> H+ + L-methionine + 5,6,7,8-Tetrahydrofolate  (cytosol)
   Genes: BN1765_RS11515

12. methionine g lyase, EC 4.4.1.11
   H2O + L-methionine -> 2-Oxobutanoate + Methanethiol + Ammonium  (cytosol)
   Genes: BN1765_RS04215

13. L-methionine-S-oxide reductase, reversible, EC 1.8.4.13, 1.8.4.14
   L-Methionine Sulfoxide + Reduced thioredoxin <-> H2O + L-methionine + Oxidized thioredoxin  (cytosol)
   Genes: (BN1765_RS11735 or BN1765_RS01135) or BN1765_RS15930

14. 5 methyltetrahydropteroyltriglutamate homocysteine S methyltransferase, EC 2.1.1.14
   5 Methyltetrahydropteroyltri L glutamate + L-homocysteine -> L-methionine + Tetrahydropteroyltri L glutamate  (cytosol)
   Genes: BN1765_RS16345

15. O-Acetyl-L-homoserine succinate-lyase (adding cysteine), EC 2.5.1.48
   O-Acetyl-L-homoserine + L-cysteine -> Acetate + L-cystathionine + H+  (cytosol)
   Genes: BN1765_RS11525

16. cystathionine b-lyase, EC 4.4.1.8
   L-cystathionine + H2O -> L-homocysteine + Ammonium + Pyruvate  (cytosol)
   Genes: BN1765_RS16910

17. O-succinylhomoserine lyase (L-cysteine), EC 2.5.1.48
   L-cysteine + O-Succinyl-L-homoserine -> L-cystathionine + H+ + Succinate  (cytosol)
   Genes: BN1765_RS17345 or BN1765_RS11525

18. homoserine O-succinyltransferase, EC 2.3.1.46
   L-homoserine + Succinyl-CoA -> CoA + O-Succinyl-L-homoserine  (cytosol)
   Genes: BN1765_RS11855

19. O-succinylhomoserine lyase (H2S), irreversible, EC 4.2.99.9
   Hydrogen sulfide + O-Succinyl-L-homoserine -> H+ + L-homocysteine + Succinate  (cytosol)
   Genes: BN1765_RS17345 or BN1765_RS11525

20. O-succinylhomoserine lyase (elimination)
   H2O + O-Succinyl-L-homoserine -> 2-Oxobutanoate + H+ + Ammonium + Succinate  (cytosol)
   Genes: BN1765_RS11525

21. L-methionine-R-sulfoxide reductase, EC 1.8.4.14
   L-methionine-R-sulfoxide + Reduced thioredoxin -> H2O + L-methionine + Oxidized thioredoxin  (cytosol)
   Genes: BN1765_RS15930

22. RE3009C
   Phosphoadenosine phosphosulfate + Reduced thioredoxin -> 2 H+ + adenosine 3,5-bismonophosphate(4-) + Sulfite + Oxidized thioredoxin  (cytosol)
   Genes: BN1765_RS13325 or (BN1765_RS05075 or BN1765_RS17355 or BN1765_RS15490)

23. Serine acetyltransferase (EC 2.3.1.30)
   Acetyl-CoA + L-serine -> O-Acetyl-L-serine + CoA  (cytosol)
   Genes: BN1765_RS01970

24. cysteine synthase, EC 2.5.1.47
   O-Acetyl-L-serine + Hydrogen sulfide -> Acetate + L-cysteine + H+  (cytosol)
   Genes: BN1765_RS01770 or BN1765_RS06635

25. L-Serine Ammonia-Lyase Ec:4.3.1.17
   L-serine -> Ammonium + Pyruvate  (cytosol)
   Genes: (BN1765_RS08630 and BN1765_RS08635) or BN1765_RS11775

Genes: BN1765_RS16345, BN1765_RS14770, BN1765_RS17345, BN1765_RS11480, BN1765_RS01770, BN1765_RS06635, BN1765_RS16900, BN1765_RS12195, BN1765_RS16910, BN1765_RS11855, BN1765_RS16300, BN1765_RS11525, BN1765_RS04215, BN1765_RS11735, BN1765_RS01135, BN1765_RS15930, BN1765_RS11515, BN1765_RS13325, BN1765_RS05075, BN1765_RS17355, BN1765_RS15490, BN1765_RS16435, BN1765_RS01970, BN1765_RS09910, BN1765_RS08630, BN1765_RS08635, BN1765_RS11775

Subsystem: Methionine and cysteine metabolism